# Redox homeostasis

Organism: Setaria italica
Source: MapMan bin assignment (PLAZA 5.0)

Redox homeostasis > controlled reactive oxygen generation (15):
Seita.8G116000, Seita.3G343100, Seita.5G164400, Seita.8G141900, Seita.8G184400, Seita.8G185000, Seita.8G129100, Seita.5G307900, Seita.2G216800, Seita.9G353200, Seita.6G170500, Seita.3G170600, Seita.5G182900, Seita.5G372100, Seita.6G075000

Redox homeostasis > enzymatic reactive oxygen scavenging (18):
Seita.4G046700, Seita.4G031200, Seita.4G011900, Seita.9G398200, Seita.8G106200, Seita.9G403600, Seita.1G263500, Seita.4G286700, Seita.9G123900, Seita.1G117500, Seita.2G422500, Seita.9G552800, Seita.7G206200, Seita.3G286500, Seita.6G251600, Seita.7G194100, Seita.9G488200, Seita.3G010000

Redox homeostasis > glutathione-based redox regulation (87):
Seita.1G156200 Seita.1G199000 Seita.2G033200 Seita.2G033300 Seita.2G033500 Seita.2G033600 Seita.2G178900 Seita.2G239600 Seita.2G294000 Seita.2G444500 Seita.3G038400 Seita.3G038500 Seita.3G038600 Seita.3G038700 Seita.3G050000 Seita.3G096900 Seita.3G097000 Seita.3G097200 Seita.3G242200 Seita.3G348900 Seita.3G357400 Seita.4G098800 Seita.4G232000 Seita.4G241000 Seita.5G047800
Seita.5G168800 Seita.5G169900 Seita.5G171100 Seita.5G171200 Seita.5G194300 Seita.5G197500 Seita.5G197600 Seita.5G279800 Seita.5G279900 Seita.5G328300 Seita.5G442000 Seita.5G452000 Seita.5G452100 Seita.5G452800 Seita.5G452900 Seita.5G453000 Seita.5G453100 Seita.5G453200 Seita.5G453300 Seita.5G453400 Seita.5G453500 Seita.6G103600 Seita.6G153400 Seita.7G103100 Seita.7G116100
Seita.8G008300 Seita.8G079100 Seita.8G213300 Seita.9G001200 Seita.9G064400 Seita.9G064500 Seita.9G157600 Seita.9G261500 Seita.9G338500 Seita.9G345300 Seita.9G345400 Seita.9G345500 Seita.9G345600 Seita.9G345700 Seita.9G345800 Seita.9G345900 Seita.9G346000 Seita.9G346100 Seita.9G346200 Seita.9G346300 Seita.9G346400 Seita.9G346500 Seita.9G346600 Seita.9G346700 Seita.9G346800
Seita.9G346900 Seita.9G347000 Seita.9G347300 Seita.9G347400 Seita.9G351000 Seita.9G446200 Seita.9G446300 Seita.9G446400 Seita.9G549600 Seita.9G549700 Seita.9G549800 Seita.9G549900

Redox homeostasis > thiol-based redox regulation (46):
- Seita.4G027500
- Seita.9G397100
- Seita.5G346500
- Seita.7G176600
- Seita.5G463500
- Seita.3G248500
- Seita.2G417000
- Seita.4G210300
- Seita.9G369900
- Seita.9G370000
- Seita.5G118200
- Seita.5G049600
- Seita.1G053900
- Seita.9G051600
- Seita.2G406500
- Seita.3G113300
- Seita.7G140500
- Seita.4G141900
- Seita.7G248600
- Seita.9G526400
- Seita.7G231200
- Seita.7G141200
- Seita.4G269100
- Seita.9G051500
- Seita.5G268100
- Seita.2G312300
- Seita.1G336800
- Seita.3G099600
- Seita.1G294700
- Seita.1G368100
- Seita.4G087300
- Seita.1G184000
- Seita.2G436600
- Seita.J011900
- Seita.9G526200
- Seita.3G185400
- Seita.2G061900
- Seita.6G129100
- Seita.1G248100
- Seita.9G418200
- Seita.9G237000
- Seita.3G203100
- Seita.3G016700
- Seita.9G535600
- Seita.4G041100
- Seita.9G319300

Redox homeostasis > ascorbate-based redox regulation (54):
- Seita.1G104400
- Seita.1G127500
- Seita.1G192100
- Seita.1G251100
- Seita.1G290300
- Seita.1G290400
- Seita.1G340500
- Seita.1G361800
- Seita.2G132500
- Seita.2G136100
- Seita.2G444000
- Seita.3G011800
- Seita.3G060800
- Seita.3G268800
- Seita.3G322800
- Seita.4G101400
- Seita.5G039100
- Seita.5G087000
- Seita.5G196300
- Seita.5G197100
- Seita.5G380300
- Seita.5G416800
- Seita.6G002000
- Seita.6G060000
- Seita.6G062500
- Seita.6G087600
- Seita.6G123400
- Seita.6G126700
- Seita.6G210000
- Seita.6G239800
- Seita.6G244300
- Seita.7G023900
- Seita.7G102200
- Seita.7G180100
- Seita.7G225300
- Seita.7G278400
- Seita.7G283600
- Seita.7G318300
- Seita.7G328700
- Seita.8G027300
- Seita.8G168800
- Seita.8G176300
- Seita.8G188700
- Seita.8G189300
- Seita.9G115700
- Seita.9G177900
- Seita.9G186600
- Seita.9G199900
- Seita.9G262500
- Seita.9G263600
- Seita.9G294800
- Seita.9G444200
- Seita.9G460100
- Seita.9G530800

Redox homeostasis > tocopherol biosynthesis (13):
- Seita.1G074800
- Seita.1G075300
- Seita.1G123800
- Seita.1G287200
- Seita.3G033200
- Seita.3G392700
- Seita.4G190800
- Seita.4G198800
- Seita.5G304700
- Seita.5G369000
- Seita.7G333700
- Seita.8G019900
- Seita.9G070500

Identifier: 10
Child terms with annotated genes: Redox homeostasis > controlled reactive oxygen generation (15); Redox homeostasis > enzymatic reactive oxygen scavenging (18); Redox homeostasis > glutathione-based redox regulation (87); Redox homeostasis > thiol-based redox regulation (46); Redox homeostasis > ascorbate-based redox regulation (54); Redox homeostasis > tocopherol biosynthesis (13)
